Entner-Doudoroff pathway in Planotetraspora kaengkrachanensis

Class: Carbohydrate metabolism. Proteins placed by automatic annotation (unreviewed entries).

Member: phosphogluconate dehydratase (EC 4.2.1.12). Genes: edd (Pka01_64030, A0A8J3VAF8)
  6-phospho-D-gluconate = 2-dehydro-3-deoxy-6-phospho-D-gluconate + H2O [RHEA:17277]
